Siroheme biosynthesis in Bifidobacterium vansinderenii

Class: Porphyrin-containing compound metabolism. Proteins placed by automatic annotation (unreviewed entries).

Sub-pathway: sirohydrochlorin from precorrin-2
Step 1 of 1: precorrin-2 dehydrogenase (EC 1.3.1.76). Genes: Tam10B_1225 (A0A229VYB1)
  precorrin-2 + NAD(+) = sirohydrochlorin + NADH + 2 H(+) [RHEA:15613]
